Gluconeogenesis in Oceanobacillus iheyensis HTE831

Genome GCF_000011245.1 (Bacilli); 3 of 6 orthologous groups present.

- PckA, Phosphoenolpyruvate carboxykinase, ATP-dependent (COG1866; EC 4.1.1.49): OB_RS11910 (WP_011066708.1, 527 aa)
- FbpC, Fructose-1,6-bisphosphatase (COG3855; EC 3.1.3.11): OB_RS14605 (WP_152023719.1, 643 aa)
- SuhB, Archaeal fructose-1,6-bisphosphatase (COG0483; EC 3.1.3.11): OB_RS07400 (WP_011065828.1, 268 aa)
Not found in this genome: PpsA (COG0574), PckG (COG1274), Fbp (COG0158)
